Riboflavin biosynthesis in Nonomuraea jabiensis

Class: Cofactor biosynthesis. Proteins placed by automatic annotation (unreviewed entries).

Sub-pathway: 2-hydroxy-3-oxobutyl phosphate from D-ribulose 5-phosphate
Step 1 of 1: 3,4-dihydroxy-2-butanone-4-phosphate synthase (EC 4.1.99.12); GTP cyclohydrolase II (EC 3.5.4.25). Genes: ribBA (HD596_006475, A0A7W9G9J7)
  D-ribulose 5-phosphate = (2S)-2-hydroxy-3-oxobutyl phosphate + formate + H(+) [RHEA:18457]
  GTP + 4 H2O = 2,5-diamino-6-hydroxy-4-(5-phosphoribosylamino)-pyrimidine + formate + 2 phosphate + 3 H(+) [RHEA:23704]

Sub-pathway: 5-amino-6-(D-ribitylamino)uracil from GTP
Step 2 of 4: diaminohydroxyphosphoribosylaminopyrimidine deaminase (EC 3.5.4.26); 5-amino-6-(5-phosphoribosylamino)uracil reductase (EC 1.1.1.193). Genes: HD596_006472 (A0A7W9G9K6)
  2,5-diamino-6-hydroxy-4-(5-phosphoribosylamino)-pyrimidine + H2O + H(+) = 5-amino-6-(5-phospho-D-ribosylamino)uracil + NH4(+) [RHEA:21868]
  5-amino-6-(5-phospho-D-ribitylamino)uracil + NADP(+) = 5-amino-6-(5-phospho-D-ribosylamino)uracil + NADPH + H(+) [RHEA:17845]

Sub-pathway: riboflavin from 2-hydroxy-3-oxobutyl phosphate and 5-amino-6-(D-ribitylamino)uracil
Step 1 of 2: 6,7-dimethyl-8-ribityllumazine synthase (EC 2.5.1.78). Genes: ribH (HD596_006476, A0A7W9G9J9)
  (2S)-2-hydroxy-3-oxobutyl phosphate + 5-amino-6-(D-ribitylamino)uracil = 6,7-dimethyl-8-(1-D-ribityl)lumazine + phosphate + 2 H2O + H(+) [RHEA:26152]

Not placed at a step:
Other members. Genes: HD596_008692 (A0A7W9GDX9)
